Sphingolipid metabolism - Mytilus californianus (California mussel)
KEGG pathway mcaf00600
Organism: Mytilus californianus (California mussel) (Eukaryotes > Animals > other Protostomes > Mollusks)
Genes are placed on KEGG's reference pathway by orthology. The organism may not use every step.
Class: Metabolism > Lipid metabolism

[Sphingosine biosynthesis (module M00099, complete in this genome)]
(1) Palmitoyl-CoA => 3-Dehydrosphinganine. Palmitoyl-CoA + L-Serine <=> 3-Dehydrosphinganine + CoA + CO2 (R01281, EC 2.3.1.50). Catalysed by serine palmitoyltransferase: 127735281, 127739224, 127739225, 127739226.
(2) 3-Dehydrosphinganine => Sphinganine. Sphinganine + NADP+ <=> 3-Dehydrosphinganine + NADPH + H+ (R02978, EC 1.1.1.102). Catalysed by 3-dehydrosphinganine reductase: 127701414.
(3) Sphinganine => Dihydroceramide. Acyl-CoA + Sphinganine <=> CoA + Dihydroceramide (R06517, EC 2.3.1.291). Catalysed by sphingoid base N-palmitoyltransferase: 127730687.
(4) Dihydroceramide => N-Acylsphingosine. Dihydroceramide + 2 Ferrocytochrome b5 + Oxygen + 2 H+ <=> N-Acylsphingosine + 2 Ferricytochrome b5 + 2 H2O (R06519, EC 1.14.19.17). Catalysed by sphingolipid 4-desaturase/C4-monooxygenase: 127698687, 127733706.
(5) N-Acylsphingosine => Sphingosine. N-Acylsphingosine + H2O <=> Fatty acid + Sphingosine (R01494, EC 3.5.1.23). Catalysed by acid ceramidase: 127714911; neutral ceramidase: 127709264.

[Lactosylceramide biosynthesis (module M00066, complete in this genome)]
(1) N-Acylsphingosine => Glucosylceramide. UDP-glucose + N-Acylsphingosine <=> UDP + Glucosylceramide (R01497, EC 2.4.1.80). Catalysed by ceramide glucosyltransferase: 127712674, 127722309.
(2) Glucosylceramide => Lactosylceramide. Glucosylceramide + UDP-alpha-D-galactose <=> Lactosylceramide + UDP (R03354, EC 2.4.1.274). Catalysed by beta-1,4-galactosyltransferase 5: 127714380, 127715856.

[Further reactions]
* Sphingosine 1-phosphate => Ethanolamine phosphate. Sphingosine 1-phosphate <=> Ethanolamine phosphate + Hexadecenal (R06516, EC 4.1.2.27). Catalysed by sphinganine-1-phosphate aldolase: 127707976, 127723178.
* Dihydroceramide => Sphinganine. Dihydroceramide + H2O <=> Fatty acid + Sphinganine (R06518, EC 3.5.1.23). Catalysed by dihydroceramidase: 127737598; acid ceramidase: 127714911; neutral ceramidase: 127709264.
* Sphinganine 1-phosphate => Ethanolamine phosphate. Sphinganine 1-phosphate <=> Ethanolamine phosphate + Hexadecanal (R02464, EC 4.1.2.27). Catalysed by sphinganine-1-phosphate aldolase: 127707976, 127723178.
* Sphinganine 1-phosphate => Sphinganine. Sphinganine 1-phosphate + H2O <=> Sphinganine + Orthophosphate (R06520, EC 3.1.3.4). Catalysed by phospholipid phosphatase: 127701316, 127706063.
* Phytoceramide => Phytosphingosine. Phytoceramide + H2O <=> Fatty acid + Phytosphingosine (R06528, EC 3.5.1.23). Catalysed by acid ceramidase: 127714911; neutral ceramidase: 127709264.
* N-Acylsphingosine => Ceramide 1-phosphate. ATP + N-Acylsphingosine <=> ADP + Ceramide 1-phosphate (R01495, EC 2.7.1.138). Catalysed by ceramide kinase: 127730452.
* Ceramide 1-phosphate => N-Acylsphingosine. Ceramide 1-phosphate + H2O <=> N-Acylsphingosine + Orthophosphate (R06522, EC 3.1.3.4). Catalysed by phospholipid phosphatase: 127701316, 127706063.
* Galactosylceramide => N-Acylsphingosine. Galactosylceramide + H2O <=> D-Galactose + N-Acylsphingosine (R03617, EC 3.2.1.46). Catalysed by galactosylceramidase: 127709336, 127735822.
* Sphingomyelin => N-Acylsphingosine. Sphingomyelin + H2O <=> N-Acylsphingosine + Choline phosphate (R02541, EC 3.1.4.12). Catalysed by sphingomyelin phosphodiesterase: 127712104.
* N-Acylsphingosine => Ceramide phosphoethanolamine. Phosphatidylethanolamine + N-Acylsphingosine <=> Ceramide phosphoethanolamine + 1,2-Diacyl-sn-glycerol (R13541, EC 2.7.8.48). Catalysed by ceramide phosphoethanolamine synthase / phosphatidylethanolamine phospholipase C: 127709352, 127709353, 127737969.
* Digalactosylceramide => Galactosylceramide. Digalactosylceramide + H2O <=> Galactosylceramide + D-Galactose (R04019, EC 3.2.1.22). Catalysed by alpha-galactosidase: 127719467.
* Sphingosine => N-Acylsphingosine. Acyl-CoA + Sphingosine <=> CoA + N-Acylsphingosine (R01496, EC 2.3.1.291). Catalysed by sphingoid base N-palmitoyltransferase: 127730687.
* Psychosine => Sphingosine. Psychosine + H2O <=> D-Galactose + Sphingosine (R13179, EC 3.2.1.46). Catalysed by galactosylceramidase: 127709336, 127735822.
* Glucosylceramide => N-Acylsphingosine. Glucosylceramide + H2O <=> D-Glucose + N-Acylsphingosine (R01498, EC 3.2.1.45). Catalysed by glucosylceramidase: 127734070, 127735954; non-lysosomal glucosylceramidase: 127733861.
* Lactosylceramide => Glucosylceramide. Lactosylceramide + H2O <=> Glucosylceramide + D-Galactose (R03355, EC 3.2.1.23). Catalysed by beta-galactosidase: 127728455.
* Gangliotriaosylceramide-II3 sulfate => Lactosylceramide sulfate. Gangliotriaosylceramide-II3 sulfate + H2O <=> Lactosylceramide sulfate + N-Acetyl-D-galactosamine (R12963, EC 3.2.1.52). Catalysed by hexosaminidase: 127728907, 127734468, 127734820.
* Sphingosine 1-phosphate => Sphingosine. Sphingosine 1-phosphate + H2O <=> Sphingosine + Orthophosphate (R06521, EC 3.1.3.4). Catalysed by phospholipid phosphatase: 127701316, 127706063.
* Globoside => alpha-D-Galactosyl-(1->4)-beta-D-galactosyl-(1->4)-beta-D-glucosyl-(1<->1)-ceramide. alpha-D-Galactosyl-(1->4)-beta-D-galactosyl-(1->4)-beta-D-glucosyl-(1<->1)-ceramide + N-Acetyl-D-galactosamine <=> Globoside + H2O (R04184, EC 3.2.1.52). Catalysed by hexosaminidase: 127728907, 127734468, 127734820.
* alpha-D-Galactosyl-(1->4)-beta-D-galactosyl-(1->4)-beta-D-glucosyl-(1<->1)-ceramide => Lactosylceramide. alpha-D-Galactosyl-(1->4)-beta-D-galactosyl-(1->4)-beta-D-glucosyl-(1<->1)-ceramide + H2O <=> D-Galactose + Lactosylceramide (R03618, EC 3.2.1.22). Catalysed by alpha-galactosidase: 127719467.
* D-Galactosyl-N-acetyl-D-galactosaminyl-(N-acetylneuraminyl)-D-galactosyl-D-glucosylceramide => N-Acetyl-D-galactosaminyl-(N-acetylneuraminyl)-D-galactosyl-D-glucosylceramide. D-Galactosyl-N-acetyl-D-galactosaminyl-(N-acetylneuraminyl)-D-galactosyl-D-glucosylceramide + H2O <=> N-Acetyl-D-galactosaminyl-(N-acetylneuraminyl)-D-galactosyl-D-glucosylceramide + D-Galactose (R04633, EC 3.2.1.23). Catalysed by beta-galactosidase: 127728455.
* N-Acetyl-D-galactosaminyl-(N-acetylneuraminyl)-D-galactosyl-D-glucosylceramide => GM3. N-Acetyl-D-galactosaminyl-(N-acetylneuraminyl)-D-galactosyl-D-glucosylceramide + H2O <=> GM3 + N-Acetyl-D-galactosamine (R04586, EC 3.2.1.52). Catalysed by hexosaminidase: 127728907, 127734468, 127734820.
* GA1 => GA2. GA1 + H2O <=> GA2 + D-Galactose (R05112, EC 3.2.1.23). Catalysed by beta-galactosidase: 127728455.
* GA2 => Lactosylceramide. GA2 + H2O <=> Lactosylceramide + N-Acetyl-D-galactosamine (R03492, EC 3.2.1.52). Catalysed by hexosaminidase: 127728907, 127734468, 127734820.
* D-Glucosylsphingosine => Sphingosine. D-Glucosylsphingosine + H2O <=> D-Glucose + Sphingosine (R13178, EC 3.2.1.45). Catalysed by glucosylceramidase: 127734070, 127735954; non-lysosomal glucosylceramidase: 127733861.

[Modules complete in this genome]
* Lactosylceramide biosynthesis (M00066)
* Sphingosine biosynthesis (M00099)
* Ceramide biosynthesis (M00094)
